# RNA processing > pre-mRNA splicing > spliceosome-associated non-snRNP MOS4-associated complex (MAC) > associated components > component MOS2

Organism: Panicum hallii
Source: MapMan bin assignment (PLAZA 5.0)

Genes assigned to this bin (1):
- Pahal.9G529500

Identifier: 16.2.5.2.8
Parent bin: RNA processing > pre-mRNA splicing > spliceosome-associated non-snRNP MOS4-associated complex (MAC) > associated components
